One subsystem of EMBL GEMs Acidocella aminolytica 101 DSM 11237, a genome-scale metabolic model of Acidocella aminolytica 101 DSM 11237: 38 reactions and 40 genes.
The model file names no subsystems; reactions are grouped by the subsystem or pathway that their identifiers have in BiGG, VMH, KEGG or MetaCyc, so a group may be only a fragment of its pathway.

reaction | equation | compartment | EC | gene rule | PMID
Acetylornithine deacetylase | N2-Acetyl-L-ornithine + H2O => Acetate + Ornithine | cytosol | 3.5.1.16 | WP_048878058.1 or WP_048879795.1 | -
Ornithine carbamoyltransferase | Carbamoyl phosphate + Ornithine <=> L-Citrulline + H+ + Phosphate | cytosol | 2.1.3.3 | WP_048878340.1 or WP_048880007.1 | -
Argininosuccinate synthase | L-Aspartate + ATP + L-Citrulline => AMP + N(omega)-(L-Arginino)succinate + H+ + Diphosphate | cytosol | 6.3.4.5 | WP_048878718.1 | -
Argininosuccinate lyase | N(omega)-(L-Arginino)succinate <=> L-Arginine + Fumarate | cytosol | 4.3.2.1 | WP_048879485.1 | -
Arginine decarboxylase | L-Arginine + H+ => Agmatine + CO2 | cytosol | 4.1.1.19 | WP_052948256.1 | -
Agmatinase | Agmatine + H2O => Putrescine + Urea | cytosol | 3.5.3.11 | - | -
Putrescine Transaminase | 2-Oxoglutarate + Putrescine => 4-Aminobutanal + L-Glutamate | cytosol | 2.6.1.82 | - | -
Aminobutyraldehyde dehydrogenase | 4-Aminobutanal + H2O + Nicotinamide adenine dinucleotide => 4-Aminobutanoate + 2 H+ + Nicotinamide adenine dinucleotide - reduced | cytosol | 1.2.1.3 | WP_048877890.1 or WP_048878767.1 | -
4-aminobutyrate transaminase | 4-Aminobutanoate + 2-Oxoglutarate => L-Glutamate + Succinic semialdehyde | cytosol | 2.6.1.19 | WP_048878174.1 or WP_048878341.1 or WP_048879678.1 | -
N-acetylglutamate synthase | Acetyl-CoA + L-Glutamate => N-Acetyl-L-glutamate + Coenzyme A + H+ | cytosol | 2.3.1.1 | WP_048877354.1 or WP_048880577.1 | -
Acetylglutamate kinase | N-Acetyl-L-glutamate + ATP => N-Acetyl-L-glutamyl 5-phosphate + ADP | cytosol | 2.7.2.8 | WP_048879085.1 | -
N-acetyl-g-glutamyl-phosphate reductase | N-Acetyl-L-glutamate 5-semialdehyde + Nicotinamide adenine dinucleotide phosphate + Phosphate <=> N-Acetyl-L-glutamyl 5-phosphate + H+ + Nicotinamide adenine dinucleotide phosphate - reduced | cytosol | 1.2.1.38 | WP_048880437.1 | -
Acetylornithine transaminase | N2-Acetyl-L-ornithine + 2-Oxoglutarate <=> N-Acetyl-L-glutamate 5-semialdehyde + L-Glutamate | cytosol | 2.6.1.11 | WP_048878341.1 or WP_048879678.1 | -
N-acetylornithine deacetylase | N-Acetyl-L-glutamate 5-semialdehyde + H2O => Acetate + L-Glutamate 5-semialdehyde | cytosol | - | WP_048878058.1 or WP_048879795.1 | -
L-glutamate 5-semialdehyde dehydratase (spontaneous) | L-Glutamate 5-semialdehyde => 1-Pyrroline-5-carboxylate + H+ + H2O | cytosol | - | none (spontaneous) | -
1-pyrroline-5-carboxylate dehydrogenase | 1-Pyrroline-5-carboxylate + 2 H2O + Nicotinamide adenine dinucleotide => L-Glutamate + H+ + Nicotinamide adenine dinucleotide - reduced | cytosol | 1.5.1.12 | WP_048880235.1 | -
Glutamate 5-kinase | ATP + L-Glutamate => ADP + L-Glutamate 5-phosphate | cytosol | 2.7.2.11 | WP_048877077.1 | -
Glutamate-5-semialdehyde dehydrogenase | L-Glutamate 5-phosphate + H+ + Nicotinamide adenine dinucleotide phosphate - reduced => L-Glutamate 5-semialdehyde + Nicotinamide adenine dinucleotide phosphate + Phosphate | cytosol | 1.2.1.41 | WP_048879469.1 | -
Glutamate 5 semialdehyde dehydrogenase | L-Glutamate 5-phosphate + H+ + Nicotinamide adenine dinucleotide - reduced => L-Glutamate 5-semialdehyde + Nicotinamide adenine dinucleotide + Phosphate | cytosol | 1.2.1.41 | WP_048879469.1 | -
Pyrroline-5-carboxylate reductase | 1-Pyrroline-5-carboxylate + 2 H+ + Nicotinamide adenine dinucleotide phosphate - reduced => Nicotinamide adenine dinucleotide phosphate + L-Proline | cytosol | 1.5.1.2 | WP_048877660.1 | -
Proline dehydrogenase | Flavin adenine dinucleotide oxidized + L-Proline => 1-Pyrroline-5-carboxylate + Flavin adenine dinucleotide reduced + H+ | cytosol | 1.5.99.8 | WP_048880235.1 | -
Succinate-semialdehyde dehydrogenase (NAD) | H2O + Nicotinamide adenine dinucleotide + Succinic semialdehyde => 2 H+ + Nicotinamide adenine dinucleotide - reduced + Succinate | cytosol | 1.2.1.24 | WP_048879311.1 or WP_048880173.1 | -
Succinate-semialdehyde dehydrogenase (NADP) | H2O + Nicotinamide adenine dinucleotide phosphate + Succinic semialdehyde => 2 H+ + Nicotinamide adenine dinucleotide phosphate - reduced + Succinate | cytosol | 1.2.1.79 | WP_048879262.1 or WP_048879311.1 or WP_048880112.1 or WP_048880173.1 | -
Spermidine synthase | S-Adenosylmethioninamine + Putrescine => 5-Methylthioadenosine + H+ + Spermidine | cytosol | 2.5.1.16 | WP_048880455.1 | -
5  methylthioadenosine phosphorylase | 5-Methylthioadenosine + Phosphate => Adenine + 5-Methylthio-5-deoxy-D-ribose 1-phosphate | cytosol | 2.4.2.28 | WP_048879456.1 | -
5-methylthioribose-1-phosphate isomerase | 5-Methylthio-5-deoxy-D-ribose 1-phosphate <=> 5-Methylthio-5-deoxy-D-ribulose 1-phosphate | cytosol | 5.3.1.23 | WP_048879809.1 | -
5-Methylthio-5-deoxy-D-ribulose 1-phosphate dehydratase | 5-Methylthio-5-deoxy-D-ribulose 1-phosphate => H2O + 2,3-diketo-5-methylthio-1-phosphopentane | cytosol | 4.2.1.109 | - | -
2,3-diketo-5-methylthio-1-phosphopentane degradation reaction | H2O + O2 + 2,3-diketo-5-methylthio-1-phosphopentane => Formate + 2 H+ + Phosphate + 2-keto-4-methylthiobutyrate | cytosol | - | - | -
L Arginine pyruvate transaminase | L-Arginine + Pyruvate <=> L-Alanine + 2-Oxoarginine | cytosol | 2.6.1.84 | - | -
Oxoarginine decarboxylase | H+ + 2-Oxoarginine => CO2 + 4-Guanidinobutanal | cytosol | 4.1.1.75 | - | -
4 Guanidinobutanoate | H2O + Nicotinamide adenine dinucleotide + 4-Guanidinobutanal => 2 H+ + Nicotinamide adenine dinucleotide - reduced + 4 Guanidinobutanoate | cytosol | 1.2.1.54 | WP_048879791.1 | -
4-Guanidinobutanoate amidinohydrolase | H2O + 4 Guanidinobutanoate => 4-Aminobutanoate + Urea | cytosol | 3.5.3.7 | WP_082075572.1 | -
Ornithine cyclodeaminase | Ornithine => Ammonium + L-Proline | cytosol | 4.3.1.12 | WP_048880391.1 or WP_073211991.1 | -
Ornithine Decarboxylase | H+ + Ornithine => CO2 + Putrescine | cytosol | 4.1.1.17 | WP_048878933.1 or WP_048880009.1 or WP_048880264.1 | -
Ornithine transaminase | 2-Oxoglutarate + Ornithine => L-Glutamate + L-Glutamate 5-semialdehyde | cytosol | 2.6.1.13 | WP_048878341.1 | -
Adenosylmethionine decarboxylase | S-Adenosyl-L-methionine + H+ => S-Adenosylmethioninamine + CO2 | cytosol | 4.1.1.50 | WP_048880454.1 | -
Aminopeptidase (pro-gly) | H2O + L-Prolinylglycine => Glycine + L-Proline | cytosol | - | WP_048877687.1 or WP_048878717.1 or WP_048878737.1 | -
Carbamoyl-phosphate synthase (glutamine-hydrolysing) | 2 ATP + L-Glutamine + H2O + Bicarbonate => 2 ADP + Carbamoyl phosphate + L-Glutamate + 2 H+ + Phosphate | cytosol | 6.3.5.5 | WP_048877229.1 or WP_048877230.1 or (WP_048877229.1 and WP_048877230.1) | -

Genes: WP_048878174.1, WP_048878341.1, WP_048879678.1, WP_048877890.1, WP_048878767.1, WP_048879085.1, WP_048877354.1, WP_048880577.1, WP_048878058.1, WP_048879795.1, WP_048880454.1, WP_048880437.1, WP_048877687.1, WP_048878717.1, WP_048878737.1, WP_052948256.1, WP_048879485.1, WP_048878718.1, WP_048877229.1, WP_048877230.1, WP_048879469.1, WP_048879791.1, WP_048877077.1, WP_082075572.1, WP_048879456.1, WP_048879809.1, WP_048878340.1, WP_048880007.1, WP_048880391.1, WP_073211991.1, WP_048878933.1, WP_048880009.1, WP_048880264.1, WP_048880235.1, WP_048877660.1, WP_048880455.1, WP_048879311.1, WP_048880173.1, WP_048879262.1, WP_048880112.1

Subsystem: Arginine and proline metabolism